L-serine biosynthesis in Actinidia chinensis var. chinensis

Class: Amino-acid biosynthesis. Proteins placed by automatic annotation (unreviewed entries).

Sub-pathway: L-serine from 3-phospho-D-glycerate
Step 1 of 3: phosphoglycerate dehydrogenase (EC 1.1.1.95). Genes: CEY00_Acc23777 (A0A2R6Q064), CEY00_Acc21094 (A0A2R6Q604), CEY00_Acc17602 (A0A2R6QF55), CEY00_Acc12875 (A0A2R6R0K8), CEY00_Acc07408 (A0A2R6RC48), CEY00_Acc06928 (A0A2R6RH05)
  (2R)-3-phosphoglycerate + NAD(+) = 3-phosphooxypyruvate + NADH + H(+) [RHEA:12641]
Step 2 of 3: phosphoserine transaminase (EC 2.6.1.52). Genes: CEY00_Acc24391 (A0A2R6Q202), CEY00_Acc05268 (A0A2R6RIV8)
  O-phospho-L-serine + 2-oxoglutarate = 3-phosphooxypyruvate + L-glutamate [RHEA:14329]
  4-(phosphooxy)-L-threonine + 2-oxoglutarate = (R)-3-hydroxy-2-oxo-4-phosphooxybutanoate + L-glutamate [RHEA:16573]
Step 3 of 3: phosphoserine phosphatase (EC 3.1.3.3). Genes: CEY00_Acc18337 (A0A2R6QH79)
  O-phospho-L-serine + H2O = L-serine + phosphate [RHEA:21208]
